Riboflavin biosynthesis in Planosporangium flavigriseum

Class: Cofactor biosynthesis. Proteins placed by automatic annotation (unreviewed entries).

Sub-pathway: 2-hydroxy-3-oxobutyl phosphate from D-ribulose 5-phosphate
Step 1 of 1: 3,4-dihydroxy-2-butanone-4-phosphate synthase (EC 4.1.99.12); GTP cyclohydrolase II (EC 3.5.4.25). Genes: ribA_2 (Pfl04_36880, A0A8J3LPT9)
  D-ribulose 5-phosphate = (2S)-2-hydroxy-3-oxobutyl phosphate + formate + H(+) [RHEA:18457]
  GTP + 4 H2O = 2,5-diamino-6-hydroxy-4-(5-phosphoribosylamino)-pyrimidine + formate + 2 phosphate + 3 H(+) [RHEA:23704]

Sub-pathway: 5-amino-6-(D-ribitylamino)uracil from GTP
Step 1 of 4: GTP cyclohydrolase II (EC 3.5.4.25). Genes: ribA_1 (Pfl04_15830, A0A8J3LSJ0)
  GTP + 4 H2O = 2,5-diamino-6-hydroxy-4-(5-phosphoribosylamino)-pyrimidine + formate + 2 phosphate + 3 H(+) [RHEA:23704]
Step 2 of 4: diaminohydroxyphosphoribosylaminopyrimidine deaminase (EC 3.5.4.26); 5-amino-6-(5-phosphoribosylamino)uracil reductase (EC 1.1.1.193). Genes: Pfl04_43270 (A0A8J3LMK2)
  2,5-diamino-6-hydroxy-4-(5-phosphoribosylamino)-pyrimidine + H2O + H(+) = 5-amino-6-(5-phospho-D-ribosylamino)uracil + NH4(+) [RHEA:21868]
  5-amino-6-(5-phospho-D-ribitylamino)uracil + NADP(+) = 5-amino-6-(5-phospho-D-ribosylamino)uracil + NADPH + H(+) [RHEA:17845]

Sub-pathway: riboflavin from 2-hydroxy-3-oxobutyl phosphate and 5-amino-6-(D-ribitylamino)uracil
Step 1 of 2: 6,7-dimethyl-8-ribityllumazine synthase (EC 2.5.1.78). Genes: ribE (Pfl04_36870, A0A8J3LRH4)
  (2S)-2-hydroxy-3-oxobutyl phosphate + 5-amino-6-(D-ribitylamino)uracil = 6,7-dimethyl-8-(1-D-ribityl)lumazine + phosphate + 2 H2O + H(+) [RHEA:26152]
